MapMan bin: Cell cycle organisation > mitosis and meiosis > metaphase to anaphase transition > Anaphase-Promoting Complex/Cyclosome (APC/C)-dependent ubiquitination > APC/C E3 ubiquitin protein ligase complex
Species: Oropetium thomaeum
Database: MapMan bin assignment (PLAZA 5.0)
Identifier: 13.3.3.1.1
Parent bin: Cell cycle organisation > mitosis and meiosis > metaphase to anaphase transition > Anaphase-Promoting Complex/Cyclosome (APC/C)-dependent ubiquitination
Child terms with annotated genes: Cell cycle organisation > mitosis and meiosis > metaphase to anaphase transition > Anaphase-Promoting Complex/Cyclosome (APC/C)-dependent ubiquitination > APC/C E3 ubiquitin protein ligase complex > platform subcomplex (4); Cell cycle organisation > mitosis and meiosis > metaphase to anaphase transition > Anaphase-Promoting Complex/Cyclosome (APC/C)-dependent ubiquitination > APC/C E3 ubiquitin protein ligase complex > arc lamp subcomplex (4); Cell cycle organisation > mitosis and meiosis > metaphase to anaphase transition > Anaphase-Promoting Complex/Cyclosome (APC/C)-dependent ubiquitination > APC/C E3 ubiquitin protein ligase complex > catalytic core subcomplex (2)

Cell cycle organisation > mitosis and meiosis > metaphase to anaphase transition > Anaphase-Promoting Complex/Cyclosome (APC/C)-dependent ubiquitination > APC/C E3 ubiquitin protein ligase complex > platform subcomplex (4):
Ot_Chr4_g01311 Ot_Chr5_g05367 Ot_Chr10_g26129 Ot_Chr1_gn30843

Cell cycle organisation > mitosis and meiosis > metaphase to anaphase transition > Anaphase-Promoting Complex/Cyclosome (APC/C)-dependent ubiquitination > APC/C E3 ubiquitin protein ligase complex > arc lamp subcomplex (4):
Ot_Chr4_g00634, Ot_Chr2_g17428, Ot_Chr5_g02928, Ot_Chr1_g21253

Cell cycle organisation > mitosis and meiosis > metaphase to anaphase transition > Anaphase-Promoting Complex/Cyclosome (APC/C)-dependent ubiquitination > APC/C E3 ubiquitin protein ligase complex > catalytic core subcomplex (2):
Ot_Chr5_g03769, Ot_Chr7_gn38053
